One subsystem of EMBL GEMs Belliella pelovolcani DSM 46698, a genome-scale metabolic model of Belliella pelovolcani DSM 46698: 3 reactions and 2 genes.
The model file names no subsystems; reactions are grouped by the subsystem or pathway that their identifiers have in BiGG, VMH, KEGG or MetaCyc, so a group may be only a fragment of its pathway.

- Acetyl-CoA + H2O + 2,3,4,5-Tetrahydrodipicolinate -> Coenzyme A + N-Acetyl-L-2-amino-6-oxopimelate in the cytosol. L-2,3,4,5-tetrahydrodipicolinate N2-acetyltransferase (EC 2.3.1.89), encoded by WP_076497336.1.
- L-Glutamate + N-Acetyl-L-2-amino-6-oxopimelate <-> 2-Oxoglutarate + N6-Acetyl-LL-2,6-diaminoheptanedioate in the cytosol. E N-acetyl-L,L-diaminopimelate aminotransferase (EC 2.6.1.-), encoded by WP_076502035.1.
- H2O + N6-Acetyl-LL-2,6-diaminoheptanedioate <-> LL-2,6-Diaminoheptanedioate + Acetate in the cytosol. N-acetyl-L,L-diaminopimelate deacetylase (EC 3.5.1.47), no gene assigned.

Subsystem: Lysine biosynthesis